Organism: Arabidopsis thaliana

Receptors in cell-cell communication lists:
1. AGP21 (Arabinogalactan protein 21): listed by PlantPhoneDB; from STRING
2. AGP9 (Classical arabinogalactan protein 9): listed by PlantPhoneDB; from STRING

Ligand: AT4G18670